Pathway: Nitrotoluene degradation - Corynebacterium ramonii FRC0011
KEGG pathway cus00633
Organism: Corynebacterium ramonii FRC0011 (Prokaryotes > Bacteria > Actinomycetota > Corynebacterium)
Derived from the reference map by orthology, which does not show that the pathway is active here.
Class: Metabolism > Xenobiotics biodegradation and metabolism

[Reactions]
Trinitrotoluene => 4-Hydroxylamino-2,6-dinitrotoluene. Trinitrotoluene + 2 NADPH + 2 H+ <=> 4-Hydroxylamino-2,6-dinitrotoluene + 2 NADP+ + H2O (R08014, EC 1.-.-.-). Catalysed by N-ethylmaleimide reductase: nemA (CulFRC11_0357).
Trinitrotoluene => 4-Hydroxylamino-2,6-dinitrotoluene. Trinitrotoluene + 2 NADH + 2 H+ <=> 4-Hydroxylamino-2,6-dinitrotoluene + 2 NAD+ + H2O (R08017, EC 1.-.-.-). Catalysed by N-ethylmaleimide reductase: nemA.
Trinitrotoluene => 2-Hydroxylamino-4,6-dinitrotoluene. Trinitrotoluene + 2 NADH + 2 H+ <=> 2-Hydroxylamino-4,6-dinitrotoluene + 2 NAD+ + H2O (R08042, EC 1.-.-.-). Catalysed by N-ethylmaleimide reductase: nemA.
